One subsystem of AGORA2 Streptococcus peroris ATCC 700780, a genome-scale metabolic model of Streptococcus peroris ATCC 700780, version 2.01: 7 reactions and 1 gene.

1. 1-deoxy-D-xylulose 5-phosphate synthase, EC 4.1.3.37
   Glyceraldehyde 3-phosphate + H+ + Pyruvate => CO2 + 1-deoxy-D-xylulose 5-phosphate  (cytosol)
   MetaNetX MNXR55306

2. 1-deoxy-D-xylulose reductoisomerase, EC 1.1.1.267
   1-deoxy-D-xylulose 5-phosphate + H+ + NADPH => 2-C-methyl-D-erythritol 4-phosphate + NADP+  (cytosol)

3. 2-C-methyl-D-erythritol 4-phosphate cytidylyltransferase, EC 2.7.7.60
   2-C-methyl-D-erythritol 4-phosphate + CTP + H+ => 4-(cytidine 5-diphospho)-2-C-methyl-D-erythritol + Diphosphate  (cytosol)
   Genes: g.3605.peg.503
   MetaNetX MNXR69431

4. 4-(cytidine 5-diphospho)-2-C-methyl-D-erythritol kinase, EC 2.7.1.148
   4-(cytidine 5-diphospho)-2-C-methyl-D-erythritol + ATP => 2-phospho-4-(cytidine 5-diphospho)-2-C-methyl-D-erythritol + ADP + H+  (cytosol)
   MetaNetX MNXR1102

5. 2-C-methyl-D-erythritol 2,4-cyclodiphosphate synthase, EC 4.6.1.12
   2-phospho-4-(cytidine 5-diphospho)-2-C-methyl-D-erythritol => 2-C-methyl-D-erythritol 2,4-cyclodiphosphate + CMP  (cytosol)
   MetaNetX MNXR3474

6. 2C-methyl-D-erythritol 2,4 cyclodiphosphate dehydratase, EC 1.17.7.1
   2-C-methyl-D-erythritol 2,4-cyclodiphosphate + NADH => 1-hydroxy-2-methyl-2-(E)-butenyl 4-diphosphate + H2O + NAD+  (cytosol)
   MetaNetX MNXR55700

7. 1-hydroxy-2-methyl-2-(E)-butenyl 4-diphosphate reductase (dmpp), EC 1.17.1.2
   1-hydroxy-2-methyl-2-(E)-butenyl 4-diphosphate + H+ + NADH => Dimethylallyl diphosphate + H2O + NAD+  (cytosol)
   MetaNetX MNXR68731

Subsystem: Terpenoid backbone biosynthesis